L-isoleucine biosynthesis in Sinobaca qinghaiensis

Class: Amino-acid biosynthesis. Proteins placed by automatic annotation (unreviewed entries).

Sub-pathway: 2-oxobutanoate from L-threonine
Step 1 of 1: threonine ammonia-lyase (EC 4.3.1.19). Genes: ilvA (ATL39_2002, A0A419V322)
  L-threonine = 2-oxobutanoate + NH4(+) [RHEA:22108]

Sub-pathway: L-isoleucine from 2-oxobutanoate
Step 1 of 4: acetolactate synthase (EC 2.2.1.6). Genes: ATL39_1393 (A0A419V6S7), ATL39_1392 (A0A419V756)
  2 pyruvate + H(+) = (2S)-2-acetolactate + CO2 [RHEA:25249]
Step 2 of 4: ketol-acid reductoisomerase (NADP(+)) (EC 1.1.1.86); ketol-acid reductoisomerase [NAD(P)(+)] (EC 1.1.1.383). Genes: ilvC (ATL39_1391, A0A419V6V0)
  (2R)-2,3-dihydroxy-3-methylbutanoate + NADP(+) = (2S)-2-acetolactate + NADPH + H(+) [RHEA:22068]
  (2R,3R)-2,3-dihydroxy-3-methylpentanoate + NADP(+) = (S)-2-ethyl-2-hydroxy-3-oxobutanoate + NADPH + H(+) [RHEA:13493]
Step 3 of 4: dihydroxy-acid dehydratase (EC 4.2.1.9). Genes: ilvD (ATL39_0816, A0A419V910)
  (2R)-2,3-dihydroxy-3-methylbutanoate = 3-methyl-2-oxobutanoate + H2O [RHEA:24809]
  (2R,3R)-2,3-dihydroxy-3-methylpentanoate = (S)-3-methyl-2-oxopentanoate + H2O [RHEA:27694]
Step 4 of 4: branched-chain-amino-acid transaminase (EC 2.6.1.42). Genes: ATL39_0314 (A0A419V7R7)
  L-isoleucine + 2-oxoglutarate = (S)-3-methyl-2-oxopentanoate + L-glutamate [RHEA:24801]
  L-leucine + 2-oxoglutarate = 4-methyl-2-oxopentanoate + L-glutamate [RHEA:18321]
  L-valine + 2-oxoglutarate = 3-methyl-2-oxobutanoate + L-glutamate [RHEA:24813]
Step 4 of 4: branched-chain-amino-acid transaminase (EC 2.6.1.42). Genes: ilvE (ATL39_1394, A0A419V6T1)
  L-isoleucine + 2-oxoglutarate = (S)-3-methyl-2-oxopentanoate + L-glutamate [RHEA:24801]
  L-valine + 2-oxoglutarate = 3-methyl-2-oxobutanoate + L-glutamate [RHEA:24813]
  L-leucine + 2-oxoglutarate = 4-methyl-2-oxopentanoate + L-glutamate [RHEA:18321]
